Organism: Xenopus tropicalis
Source: TargetScanHuman 8.0
Method: default predictions from seed matches in 3' UTRs; a lower score predicts stronger repression; sites lie in this species' sequence aligned to the human 3' UTR, and genes are matched by the human symbol

Cumulative weighted context++ score -0.4 or lower (1):
- grhl3 (grainyhead like transcription factor 3)

Score from -0.4 to -0.2 (6):
tmem248 socs3 snai1 camta1 ZNF738 dlx5

Score weaker than -0.2, or not scored (104):
gspt1, tasl, lox, gpr180, ube2i, cdh10, lratd1, xpo4, ccdc171, aff4, rbm39, rab3ip, plpp3, snap91, pan3, baz2b, usp15, socs6, antxr2, nfil3, ptch1, ccn1, hnrnpr, med14, ugcg,
epc2, wdr7, elf2, cpeb4, arid2, ppp1r12a, cited2, sp9, btbd7, fgf16, rbms1, trps1, dyrk1a, negr1, pten, tsc22d2, acvr2a, fbxo11, dnmt3a, akirin2, etv1, NCL, zfhx4, nfib, ccdc178,
csrnp2, foxp2, sgcd, bcl11b, ermp1, lin28b, rbm47, cask, vgll4, hoxa1, dyrk2, ccnd1, srsf1, pim3, prickle2, arid1b, ano8, ZNF805, sbf2, pcdh10, csmd1, six3, hook3, khdrbs1, chd9,
naa30, mafk, ell2, msi2, znf652, anp32a, u2surp, mapk6, vti1a, ebf3, COMMD3-BMI1, elovl6, id4, eri2, nbea, sestd1, agap1, hbp1, dicer1, daw1, lcor, nedd4l, foxp1, eif4e, nrg1,
mbnl1, fyn, ap5m1, bmi1

microRNA family: miR-203 (seed UGAAAUG)
Members: xtr-miR-203 GUGAAAUGUUUAGGACCACUUG
